# Oxidative phosphorylation - Clostridium scindens
KEGG pathway csci00190
Organism: Clostridium scindens (Prokaryotes > Bacteria > Clostridia > Lachnoclostridium)
Projected from a reference pathway through KEGG orthologs, so not all of it need apply to this organism.
Class: Metabolism > Energy metabolism

[Reactions]
  Ubiquinone + NADH + H+ => Ubiquinol + NAD+. Ubiquinone + NADH + H+ + 4 H+ <=> Ubiquinol + NAD+ + 4 H+ (R11945, EC 7.1.1.2). Catalysed by NADH-quinone oxidoreductase subunit E: nuoE_1 (HDCHBGLK_00101); NADH-quinone oxidoreductase subunit F: hndC_3 (HDCHBGLK_01920); NADH-quinone oxidoreductase subunit G: HDCHBGLK_00634.

[Other genes on the map]
  HDCHBGLK_00287: hypothetical protein [K02109]
  HDCHBGLK_02073: hypothetical protein [K02109]
  ntpA (HDCHBGLK_00907): V-type sodium ATPase catalytic subunit A [K02117; EC 7.1.2.2, 7.2.2.1]
  atpA (HDCHBGLK_00980): V-type ATP synthase alpha chain [K02117; EC 7.1.2.2, 7.2.2.1]
  ntpB_1 (HDCHBGLK_00906): V-type sodium ATPase subunit B [K02118]
  ntpB_2 (HDCHBGLK_00979): V-type sodium ATPase subunit B [K02118]
  ntpC (HDCHBGLK_00909): V-type sodium ATPase subunit C [K02119]
  atpC (HDCHBGLK_00985): V-type ATP synthase subunit C [K02119]
  ntpD (HDCHBGLK_00905): V-type sodium ATPase subunit D [K02120]
  atpD (HDCHBGLK_00978): V-type ATP synthase subunit D [K02120]
  atpE_1 (HDCHBGLK_00910): V-type proton ATPase subunit E [K02121]
  ntpG (HDCHBGLK_00908): V-type sodium ATPase subunit G [K02122]
  atpF (HDCHBGLK_00982): V-type ATP synthase subunit F [K02122]
  HDCHBGLK_00913: hypothetical protein [K02107]
  HDCHBGLK_00912: hypothetical protein [K02123]
  HDCHBGLK_00984: hypothetical protein [K02123]
  ntpK (HDCHBGLK_00911): V-type sodium ATPase subunit K [K02124]
  HDCHBGLK_00983: hypothetical protein [K02124]
  HDCHBGLK_03383: Cobalt-dependent inorganic pyrophosphatase [K15986; EC 3.6.1.1]
  ppk (HDCHBGLK_03224): Polyphosphate kinase [K00937; EC 2.7.4.1]

[Modules complete in this genome]
  V/A-type ATPase, prokaryotes (M00159)
